EMBL GEMs Shewanella mangrovi YQH10: Exchange and demand reactions
Organism: Shewanella mangrovi YQH10
228 reactions.

Boundary reactions, extracellular space, both ways: (R)-Propane-1,2-diol; D-Glucose; H2O; 2',3'-Cyclic AMP; 2',3'-Cyclic CMP; 2',3'-Cyclic GMP; 2',3'-Cyclic UMP; H+; 2-Phosphoglycolate; D-Glycerate 2-phosphate; L-Leucine; 3'-AMP; 3'-cmp; 3'-GMP; 3-Methylbutanoic acid; L-alanine-D-glutamate-meso-2,6-diaminoheptanedioate; 3-Phospho-D-glycerate; 3'-UMP; L-Alanine; 4-Hydroxy-L-threonine; Chloride; L-alanine-D-glutamate-meso-2,6-diaminoheptanedioate-D-alanine; 5-Dehydro-D-gluconate; 5-Methylthio-D-ribose; L-Arabinose; 4-Aminobutanoate; Acetaldehyde; N-Acetyl-D-glucosamine; Acetate; Choline; 4-Amino-4-deoxy-L-arabinose modified core oligosaccharide lipid A; Cis-Aconitate; Phosphate; R Acetoin; Adenosine; Inosine; Ammonium; Adenine; Agmatine; 2-Oxoglutarate; L-Malate; D-Alanyl-D-alanine; L-Asparagine; L-Cysteine; D-Alanine; L-Glutamine; Glycine; L-Serine; L-Threonine; L-Arginine; Cys-Gly; N-Acetyl-D-glucosamine(anhydrous)N-Acetylmuramic acid; D Arabinose; Fe3+; L-Lysine; Ornithine; L-Aspartate; Arsenite; Arsenate; Potassium; L-Proline; Cellobiose; Methanol; Butanol; Butyrate (n-C4:0); Benzoate; Calcium; N,N'-diacetylchitobiose; Citrate; Magnesium; Mn2+; Co2+; Zinc; Succinate; Formate; Cold adapted KDO(2)-lipid (A); Oxalate; CO2; Core oligosaccharide lipid A; Cu2+; Hydrogen cyanide; O2; L-Glutamate; Cytidine; Diacetyl; Deoxyadenosine; Decanoate (n-C10:0); Deoxycytidine; Dodecanoate (n-C12:0); 2-Dehydro-3-deoxy-D-gluconate; Dihydroxyacetone; D-Lactate; Dimethyl sulfide; Dimethyl sulfoxide; Deoxyribose; D-Serine; Deoxyuridine; Anode (oxidized); Anode (reduced); Outer Membrane Cytochrome c type oxidized (high potential); Outer Membrane Cytochrome c reduced (high potential); Phosphoethanolamine KDO(2)-lipid (A); D-Galacturonate; Hexadecanoate (n-C16:0); Hexadecenoate (n-C16:1); Octadecanoate (n-C18:0); Octadecenoate (n-C18:1); Tetradecanoate (n-C14:0); Ethanolamine; Ethanol; H2; Formaldehyde; Fe2+; Enterochelin; Fe-enterobactin; Formamide; D-Fructose; Fumarate; Sn-Glycero-3-phosphocholine; Sn-Glycero-3-phosphoethanolamine; Glycerophosphoglycerol; Sn-Glycero-3-phospho-1-inositol; Glycerophosphoserine; D-Galactose; Beta D-Galactose; Reduced glutathione; D-Gluconate; D-Glucuronate; Beta-1,3/1,4-glucan (Barley, n=6, Glc beta1->3,4 Glc); Beta-1,3/1,4-glucan (Barley, n=4, Glc beta1->3,4 Glc); Glycerol 3-phosphate; Glycine betaine; Glycerol 2-phosphate; Glycolate; Glycerol; Guanosine; Oxidized glutathione; Hydrogen peroxide; Guanine; L-gulonate; Hydrogen sulfide; L-Histidine; L-Homoserine; 4-Hydroxyphenylacetate; Hypoxanthine; Hexanoate (n-C6:0); Taurine; Isobutyrate; Isocitrate; Indole 3 acetaldehyde.
Boundary reactions, extracellular space, both ways: L-Isoleucine; Indole; Myo-Inositol; KDO(2)-lipid IV(A); Alpha L Arabinan; Lactose; L-alanine-D-glutamate; L-alanine-L-glutamate; KDO(2)-lipid (A); L-Lactate; Laminaribiose; Melibiose; Molybdate; Undecaprenyl diphosphate; Methanesulfonate; Nitrous oxide; Nicotinate; NMN; Nitrite; N Ribosylnicotinamide C11H15N2O5; Nitrate; Nitric oxide; Uridine; Oxaloacetate; Octanoate (n-C8:0); Phenylacetaldehyde; Phenylacetic acid; Phenethylamine; Propionate (n-C3:0); 1-Propanol; Phosphonate; L-Prolinylglycine; Putrescine; Pyruvate; Quinate; Sulfate; L-Tryptophan; L-Tyrosine; L-Valine; Raffinose; Ribitol; Spermidine; Thiocyanate; Urea; Salmochelin-S4-Fe-III; Salmochelin-S4; D-Sorbitol; Shikimate; Sulfite; Sulfur; Sucrose; D-tartrate; Tetrathionate; Thymidine; Trimethylamine; Trimethylamine N-oxide; Toluene; Trehalose; Thiosulfate; Tetradecenoate (n-C14:1); Undecaprenyl phosphate; Uracil; Xanthine; Xanthosine; Xylan (4 backbone units, 1 glcur side chain); Xylotriose; D-Xylose; Xylobiose; L-Xylulose.
Boundary reactions, cytosol, leaves the system: 2-Octaprenyl-6-hydroxyphenol; P-Cresol; 4-Hydroxy-benzyl alcohol; 5'-deoxyribose; Bis-molybdopterin guanine dinucleotide; Heme O; 4-hydroxy-5-methyl-3(2H)-furanone; Lipoate (protein bound); Siroheme.